# Other types of O-glycan biosynthesis - Oscillatoria nigro-viridis
KEGG pathway oni00514
Organism: Oscillatoria nigro-viridis (Prokaryotes > Bacteria > Cyanobacteriota > Phormidium)
Projected from a reference pathway through KEGG orthologs, so not all of it need apply to this organism.
Class: Metabolism > Glycan biosynthesis and metabolism

[Reactions]
* Dolichyl phosphate D-mannose + [Protein]-L-serine <=> Dolichyl phosphate + G13027 (R07620, EC 2.4.1.109). Catalysed by dolichyl-phosphate-mannose-protein mannosyltransferase: Osc7112_2923.
* UDP-N-acetyl-D-glucosamine + [Protein]-L-serine <=> UDP + G12573 (R09304, EC 2.4.1.255). Catalysed by protein O-GlcNAc transferase: Osc7112_0638, Osc7112_3312.
